L-arginine biosynthesis in Oceanomicrobium pacificus

Class: Amino-acid biosynthesis. Proteins placed by automatic annotation (unreviewed entries).

Sub-pathway: N(2)-acetyl-L-ornithine from L-glutamate
Step 1 of 4: amino-acid N-acetyltransferase (EC 2.3.1.1); glutamate N-acetyltransferase (EC 2.3.1.35). Genes: argJ (GSH16_04860, A0A6B0TLJ7)
  L-glutamate + acetyl-CoA = N-acetyl-L-glutamate + CoA + H(+) [RHEA:24292]
  N(2)-acetyl-L-ornithine + L-glutamate = N-acetyl-L-glutamate + L-ornithine [RHEA:15349]
Step 2 of 4: acetylglutamate kinase (EC 2.7.2.8). Genes: argB (GSH16_13305, A0A6B0TZI6)
  N-acetyl-L-glutamate + ATP = N-acetyl-L-glutamyl 5-phosphate + ADP [RHEA:14629]
Step 3 of 4: N-acetyl-gamma-glutamyl-phosphate reductase (EC 1.2.1.38). Genes: argC (GSH16_12625, A0A6B0TU31)
  N-acetyl-L-glutamate 5-semialdehyde + phosphate + NADP(+) = N-acetyl-L-glutamyl 5-phosphate + NADPH + H(+) [RHEA:21588]
Step 4 of 4: acetylornithine transaminase (EC 2.6.1.11). Genes: argD (GSH16_15605, A0A6B0TSA8)
  N(2)-acetyl-L-ornithine + 2-oxoglutarate = N-acetyl-L-glutamate 5-semialdehyde + L-glutamate [RHEA:18049]

Sub-pathway: carbamoyl phosphate from bicarbonate
Step 1 of 1: carbamoyl-phosphate synthase (glutamine-hydrolyzing) (EC 6.3.5.5). Genes: carA (GSH16_10950, A0A6B0TWT8)
  hydrogencarbonate + L-glutamine + 2 ATP + H2O = carbamoyl phosphate + L-glutamate + 2 ADP + phosphate + 2 H(+) [RHEA:18633]
  L-glutamine + H2O = L-glutamate + NH4(+) [RHEA:15889]
Step 1 of 1: carbamoyl-phosphate synthase (glutamine-hydrolyzing) (EC 6.3.5.5); carbamoyl-phosphate synthase (ammonia) (EC 6.3.4.16). Genes: carB (GSH16_15070, A0A6B0TVH8)
  hydrogencarbonate + L-glutamine + 2 ATP + H2O = carbamoyl phosphate + L-glutamate + 2 ADP + phosphate + 2 H(+) [RHEA:18633]
  hydrogencarbonate + NH4(+) + 2 ATP = carbamoyl phosphate + 2 ADP + phosphate + 2 H(+) [RHEA:18029]

Sub-pathway: L-arginine from L-ornithine and carbamoyl phosphate
Step 2 of 3: argininosuccinate synthase (EC 6.3.4.5). Genes: argG (GSH16_01230, A0A6B0TYR8)
  L-citrulline + L-aspartate + ATP = 2-(N(omega)-L-arginino)succinate + AMP + diphosphate + H(+) [RHEA:10932]
Step 3 of 3: argininosuccinate lyase (EC 4.3.2.1). Genes: argH (GSH16_00920, A0A6B0TN33)
  2-(N(omega)-L-arginino)succinate = fumarate + L-arginine [RHEA:24020]
